Malonyl-CoA biosynthesis in Saccharopolyspora hirsuta

Class: Lipid metabolism. Proteins placed by automatic annotation (unreviewed entries).

Sub-pathway: malonyl-CoA from acetyl-CoA
Step 1 of 1: acetyl-CoA carboxytransferase (EC 2.1.3.15). Genes: F1721_02855 (A0A5M7CAG7)
  N(6)-carboxybiotinyl-L-lysyl-[protein] + acetyl-CoA = N(6)-biotinyl-L-lysyl-[protein] + malonyl-CoA [RHEA:54728]
